Pathway: Cysteine and methionine metabolism - Sporomusa intestinalis JCM 13218
KEGG pathway sspr00270
Organism: Sporomusa intestinalis JCM 13218
Genes are placed on KEGG's reference pathway by orthology. The organism may not use every step.
Only part of this genome's gene assignments is listed here.
Class: Metabolism > Amino acid metabolism

Cysteine and methionine are sulfur-containing amino acids. Cysteine is synthesized from serine through different pathways in different organism groups. In bacteria and plants, cysteine is converted from serine (via acetylserine) by transfer of hydrogen sulfide. In animals, methionine-derived homocysteine is used as sulfur source and its condensation product with serine (cystathionine) is converted to cysteine. Cysteine is metabolized to pyruvate in multiple routes. Methionine is an essential amino acid, which animals cannot synthesize. In bacteria and plants, methionine is synthesized from aspartate. S-Adenosylmethionine (SAM), synthesized from methionine and ATP, is a methyl group donor in many important transfer reactions including DNA methylation for regulation of gene expression. SAM may also be used to regenerate methionine in the methionine salvage pathway.

## Reactions
- L-Methionine => S-Adenosyl-L-methionine. Orthophosphate + Diphosphate + S-Adenosyl-L-methionine <=> ATP + L-Methionine + H2O (R00177, EC 2.5.1.6). Catalysed by S-adenosylmethionine synthetase: metK_1 (JCM13218_11570), metK_2 (JCM13218_24230).
